Carbohydrate metabolism > sucrose metabolism > biosynthesis > cytosolic triose-phosphate isomerase
Musa acuminata, MapMan bin assignment (PLAZA 5.0)

Identifier: 3.1.2.1
Parent bin: Carbohydrate metabolism > sucrose metabolism > biosynthesis

Genes assigned to this bin (3):
- Ma05_g31060
- Ma09_g03320
- Ma11_g22690
